L-leucine biosynthesis in Nicotiana attenuata

Class: Amino-acid biosynthesis. Proteins placed by automatic annotation (unreviewed entries).

Sub-pathway: L-leucine from 3-methyl-2-oxobutanoate
Step 1 of 4: 2-isopropylmalate synthase (EC 2.3.3.13). Genes: IPMSA_0 (A4A49_09209, A0A1J6I3X4), IPMSB_1 (A4A49_31242, A0A1J6KWW5)
  3-methyl-2-oxobutanoate + acetyl-CoA + H2O = (2S)-2-isopropylmalate + CoA + H(+) [RHEA:21524]
Step 3 of 4: 3-isopropylmalate dehydrogenase (EC 1.1.1.85). Genes: IMDH2 (A4A49_07961, A0A1J6IAL8)
  (2R,3S)-3-isopropylmalate + NAD(+) = 4-methyl-2-oxopentanoate + CO2 + NADH [RHEA:32271]

Not placed at a step:
Other members. Genes: IIL1_1 (A4A49_26444, A0A1J6IJ61), IIL1_0 (A4A49_37616, A0A1J6JT08), IIL1_2 (A4A49_05999, A0A314LBL9)
